Lysine biosynthesis - Pontibacter korlensis
KEGG pathway pko00300
Organism: Pontibacter korlensis (Prokaryotes > Bacteria > Bacteroidota > Pontibacter)
The steps and any description are KEGG's general ones. This genome's genes are matched to them by orthology.
Class: Metabolism > Amino acid metabolism

[Lysine biosynthesis, DAP aminotransferase pathway, aspartate => lysine (module M00527, complete in this genome)]
1) L-Aspartate => 4-Phospho-L-aspartate. ATP + L-Aspartate <=> ADP + 4-Phospho-L-aspartate (R00480, EC 2.7.2.4). Catalysed by aspartate kinase: PKOR_10265, PKOR_12740; bifunctional aspartokinase / homoserine dehydrogenase 1: PKOR_01690.
2) 4-Phospho-L-aspartate => L-Aspartate 4-semialdehyde. L-Aspartate 4-semialdehyde + Orthophosphate + NADP+ <=> 4-Phospho-L-aspartate + NADPH + H+ (R02291, EC 1.2.1.11). Catalysed by aspartate-semialdehyde dehydrogenase: PKOR_07965.
3) L-Aspartate 4-semialdehyde => (2S,4S)-4-Hydroxy-2,3,4,5-tetrahydrodipicolinate. L-Aspartate 4-semialdehyde + Pyruvate <=> (2S,4S)-4-Hydroxy-2,3,4,5-tetrahydrodipicolinate + H2O (R10147, EC 4.3.3.7). Catalysed by 4-hydroxy-tetrahydrodipicolinate synthase: PKOR_16760.
4) (2S,4S)-4-Hydroxy-2,3,4,5-tetrahydrodipicolinate => 2,3,4,5-Tetrahydrodipicolinate. 2,3,4,5-Tetrahydrodipicolinate + NAD+ + H2O <=> (2S,4S)-4-Hydroxy-2,3,4,5-tetrahydrodipicolinate + NADH + H+ (R04198, EC 1.17.1.8). Catalysed by 4-hydroxy-tetrahydrodipicolinate reductase: PKOR_17215. Alternatively: 2,3,4,5-Tetrahydrodipicolinate + NADP+ + H2O <=> (2S,4S)-4-Hydroxy-2,3,4,5-tetrahydrodipicolinate + NADPH + H+ (R04199, EC 1.17.1.8). Catalysed by 4-hydroxy-tetrahydrodipicolinate reductase: PKOR_17215.
5) 2,3,4,5-Tetrahydrodipicolinate <=> LL-2,6-Diaminoheptanedioate. LL-2,6-Diaminoheptanedioate + 2-Oxoglutarate <=> 2,3,4,5-Tetrahydrodipicolinate + L-Glutamate + H2O (R07613, EC 2.6.1.83). Catalysed by LL-diaminopimelate aminotransferase: PKOR_11280.
6) LL-2,6-Diaminoheptanedioate <=> meso-2,6-Diaminoheptanedioate (R02735, EC 5.1.1.7). Catalysed by diaminopimelate epimerase: PKOR_08670.
7) meso-2,6-Diaminoheptanedioate => L-Lysine. meso-2,6-Diaminoheptanedioate <=> L-Lysine + CO2 (R00451, EC 4.1.1.20). Catalysed by diaminopimelate decarboxylase: PKOR_12735.

[Lysine biosynthesis, succinyl-DAP pathway, aspartate => lysine (module M00016, partly present)]
1) L-Aspartate => 4-Phospho-L-aspartate. Reaction R00480 (PKOR_10265, PKOR_12740, PKOR_01690), as in step 1 of module M00527.
2) 4-Phospho-L-aspartate => L-Aspartate 4-semialdehyde. Reaction R02291 (PKOR_07965), as in step 2 of module M00527.
3) L-Aspartate 4-semialdehyde => (2S,4S)-4-Hydroxy-2,3,4,5-tetrahydrodipicolinate. Reaction R10147 (PKOR_16760), as in step 3 of module M00527.
4) (2S,4S)-4-Hydroxy-2,3,4,5-tetrahydrodipicolinate => 2,3,4,5-Tetrahydrodipicolinate. Reaction R04198 (PKOR_17215), as in step 4 of module M00527. Alternatively: Reaction R04199 (PKOR_17215), as in step 4 of module M00527.
5) 2,3,4,5-Tetrahydrodipicolinate => N-Succinyl-2-L-amino-6-oxoheptanedioate. Succinyl-CoA + 2,3,4,5-Tetrahydrodipicolinate + H2O <=> CoA + N-Succinyl-2-L-amino-6-oxoheptanedioate (R04365, EC 2.3.1.117). Catalysed by 2,3,4,5-tetrahydropyridine-2,6-dicarboxylate N-succinyltransferase: PKOR_16455.
6) N-Succinyl-2-L-amino-6-oxoheptanedioate <=> N-Succinyl-LL-2,6-diaminoheptanedioate. N-Succinyl-LL-2,6-diaminoheptanedioate + 2-Oxoglutarate <=> N-Succinyl-2-L-amino-6-oxoheptanedioate + L-Glutamate (R04475, EC 2.6.1.17). Catalysed by acetylornithine/N-succinyldiaminopimelate aminotransferase: PKOR_17810.
7) N-Succinyl-LL-2,6-diaminoheptanedioate => LL-2,6-Diaminoheptanedioate. Reaction R02734. No gene is listed for this step.
8) LL-2,6-Diaminoheptanedioate <=> meso-2,6-Diaminoheptanedioate. Reaction R02735 (PKOR_08670), as in step 6 of module M00527.
9) meso-2,6-Diaminoheptanedioate => L-Lysine. Reaction R00451 (PKOR_12735), as in step 7 of module M00527.

[Further reactions]
- meso-2,6-Diaminoheptanedioate => UDP-N-acetylmuramoyl-L-alanyl-gamma-D-glutamyl-meso-2,6-diaminopimelate. ATP + UDP-N-acetylmuramoyl-L-alanyl-D-glutamate + meso-2,6-Diaminoheptanedioate <=> ADP + Orthophosphate + UDP-N-acetylmuramoyl-L-alanyl-gamma-D-glutamyl-meso-2,6-diaminopimelate (R02788, EC 6.3.2.13). Catalysed by UDP-N-acetylmuramoyl-L-alanyl-D-glutamate--2,6-diaminopimelate ligase: PKOR_22075.
- UDP-N-acetylmuramoyl-L-alanyl-gamma-D-glutamyl-meso-2,6-diaminopimelate => UDP-N-acetylmuramoyl-L-alanyl-D-glutamyl-6-carboxy-L-lysyl-D-alanyl-D-alanine. ATP + UDP-N-acetylmuramoyl-L-alanyl-gamma-D-glutamyl-meso-2,6-diaminopimelate + D-Alanyl-D-alanine <=> ADP + Orthophosphate + UDP-N-acetylmuramoyl-L-alanyl-D-glutamyl-6-carboxy-L-lysyl-D-alanyl-D-alanine (R04617, EC 6.3.2.10). Catalysed by Alr-MurF fusion protein: PKOR_04630; UDP-N-acetylmuramoyl-tripeptide--D-alanyl-D-alanine ligase: PKOR_04935.
- L-Homoserine <=> L-Aspartate 4-semialdehyde. L-Homoserine + NAD+ <=> L-Aspartate 4-semialdehyde + NADH + H+ (R01773, EC 1.1.1.3). Catalysed by bifunctional aspartokinase / homoserine dehydrogenase 1: PKOR_01690.
- L-Homoserine <=> L-Aspartate 4-semialdehyde. L-Homoserine + NADP+ <=> L-Aspartate 4-semialdehyde + NADPH + H+ (R01775, EC 1.1.1.3). Catalysed by bifunctional aspartokinase / homoserine dehydrogenase 1: PKOR_01690.

[Modules complete in this genome]
- Lysine biosynthesis, DAP aminotransferase pathway, aspartate => lysine (M00527)
